Organism: Paucibacter KCTC 42545, genome GCF_001477625.1 (Betaproteobacteria); 9 of 9 orthologous groups of one pathway present.

- LpxA, Acyl-[acyl carrier protein]--UDP-N-acetylglucosamine O-acyltransferase (COG1043; EC 2.3.1.129): AT984_RS12430 (WP_058720367.1, 260 aa)
- LpxC, UDP-3-O-acyl-N-acetylglucosamine deacetylase (COG0774; EC 3.5.1.108): AT984_RS14145 (WP_058720642.1, 311 aa)
- LpxD, UDP-3-O-[3-hydroxymyristoyl] glucosamine N-acyltransferase (COG1044; EC 2.3.1.191): AT984_RS12440 (WP_058722292.1, 356 aa)
- LpxB, Lipid A disaccharide synthetase (COG0763; EC 2.4.1.182): AT984_RS12425 (WP_058720366.1, 388 aa)
- LpxK, Tetraacyldisaccharide-1-P 4'-kinase (Lipid A 4'-kinase) (COG1663; EC 2.7.1.130): AT984_RS11430 (WP_082679971.1, 358 aa)
- KdsA, 3-deoxy-D-manno-octulosonic acid (KDO) 8-phosphate synthase (COG2877; EC 2.5.1.55): AT984_RS08760 (WP_058719773.1, 282 aa)
- KdsB, CMP-2-keto-3-deoxyoctulosonic acid synthetase (COG1212; EC 2.7.7.38): AT984_RS11440 (WP_058720203.1, 251 aa)
- KdtA, 3-deoxy-D-manno-octulosonic-acid transferase (COG1519; EC 2.4.99.12;EC 2.4.99.13): AT984_RS06860 (WP_058719455.1, 440 aa), AT984_RS08755 (WP_082679893.1, 450 aa)
- LpxP, Palmitoleoyl-ACP: Kdo2-lipid-IV acyltransferase (COG1560; EC 2.3.1.242): AT984_RS00465 (WP_058718434.1, 302 aa), AT984_RS00470 (WP_058718435.1, 293 aa)

Pathway or system: Lipid A biosynthesis.
